Pyrimidine metabolism - Thomasclavelia spiroformis
KEGG pathway tsf00240
Organism: Thomasclavelia spiroformis (Prokaryotes > Bacteria > other Bacillota > Thomasclavelia)
The steps and any description are KEGG's general ones. This genome's genes are matched to them by orthology.
Class: Metabolism > Nucleotide metabolism

De novo pyrimidine biosynthesis, glutamine (+ PRPP) => UMP (module M00051, partly present)
1. L-Glutamine => Carbamoyl phosphate. 2 ATP + L-Glutamine + HCO3- + H2O <=> 2 ADP + Orthophosphate + L-Glutamate + Carbamoyl phosphate (R00575, EC 6.3.5.5). Catalysed by carbamoyl-phosphate synthase large subunit: carB (NQ543_05225), carB (NQ543_10820); carbamoyl-phosphate synthase small subunit: carA (NQ543_05220).
2. Carbamoyl phosphate => N-Carbamoyl-L-aspartate. Carbamoyl phosphate + L-Aspartate <=> Orthophosphate + N-Carbamoyl-L-aspartate (R01397, EC 2.1.3.2). Catalysed by aspartate carbamoyltransferase catalytic subunit: NQ543_02985.
3. N-Carbamoyl-L-aspartate <=> (S)-Dihydroorotate. (S)-Dihydroorotate + H2O <=> N-Carbamoyl-L-aspartate (R01993, EC 3.5.2.3). Catalysed by dihydroorotase: NQ543_02990.
4. (S)-Dihydroorotate <=> Orotate. (S)-Dihydroorotate + NAD+ <=> Orotate + H+ + NADH (R01869, EC 1.3.1.14). Catalysed by dihydroorotate dehydrogenase electron transfer subunit: NQ543_02995; dihydroorotate dehydrogenase (NAD+) catalytic subunit: NQ543_03000.
5. Orotate + 5-Phospho-alpha-D-ribose 1-diphosphate <=> Orotidine 5'-phosphate. Orotidine 5'-phosphate + Diphosphate <=> Orotate + 5-Phospho-alpha-D-ribose 1-diphosphate (R01870, EC 2.4.2.10). Catalysed by orotate phosphoribosyltransferase: pyrE (NQ543_08410).
6. Orotidine 5'-phosphate => UMP. Orotidine 5'-phosphate <=> UMP + CO2 (R00965, EC 4.1.1.23). Catalysed by orotidine-5'-phosphate decarboxylase: pyrF (NQ543_08415).

Pyrimidine ribonucleotide biosynthesis, UMP => UDP/UTP,CDP/CTP (module M00052, partly present)
1. UMP <=> UDP. ATP + UMP <=> ADP + UDP (R00158, EC 2.7.4.22). Catalysed by uridylate kinase: pyrH (NQ543_06170).
2. UDP <=> UTP. Reaction R00156. No gene is listed for this step.
3. UTP => CTP. ATP + UTP + Ammonia <=> ADP + Orthophosphate + CTP (R00571, EC 6.3.4.2). Catalysed by CTP synthase: NQ543_05210. Alternatively: ATP + UTP + L-Glutamine + H2O <=> ADP + Orthophosphate + CTP + L-Glutamate (R00573, EC 6.3.4.2). Catalysed by CTP synthase: NQ543_05210.
4. CTP <=> CDP. Reaction R00570. No gene is listed for this step.

Pyrimidine deoxyribonucleotide biosynthesis, UDP => dTTP (module M00938, partly present)
1. UDP => dUDP. Reaction R02018. No gene is listed for this step.
2. dUDP <=> dUTP. Reaction R02331. No gene is listed for this step.
3. dUTP => dUMP. dUTP + H2O <=> dUMP + Diphosphate (R02100, EC 3.6.1.23). Catalysed by dUTP diphosphatase: NQ543_00725.
4. dUMP => dTMP. dUMP + 5,10-Methylenetetrahydrofolate <=> Dihydrofolate + dTMP (R02101, EC 2.1.1.45). Catalysed by thymidylate synthase: thyA (NQ543_03290).
5. dTMP => dTDP. ATP + dTMP <=> ADP + dTDP (R02094, EC 2.7.4.9). Catalysed by dTMP kinase: tmk (NQ543_00085).
6. dTDP <=> dTTP. Reaction R02093. No gene is listed for this step.

Further reactions
Uracil => UMP. UMP + Diphosphate <=> Uracil + 5-Phospho-alpha-D-ribose 1-diphosphate (R00966, EC 2.4.2.9). Catalysed by uracil phosphoribosyltransferase: upp (NQ543_00350).
Uridine <=> Uracil. Uridine + Orthophosphate <=> Uracil + alpha-D-Ribose 1-phosphate (R01876, EC 2.4.2.2). Catalysed by pyrimidine-nucleoside phosphorylase: NQ543_03755.
dUMP => dUDP. ATP + dUMP <=> ADP + dUDP (R02098, EC 2.7.4.9). Catalysed by dTMP kinase: tmk.
Deoxyuridine => dUMP. ATP + Deoxyuridine <=> ADP + dUMP (R02099, EC 2.7.1.21). Catalysed by thymidine kinase: NQ543_00800.
Deoxyuridine <=> Uracil. Deoxyuridine + Orthophosphate <=> Uracil + 2-Deoxy-D-ribose 1-phosphate (R02484, EC 2.4.2.2). Catalysed by pyrimidine-nucleoside phosphorylase: NQ543_03755.
Thymidine => dTMP. ATP + Thymidine <=> ADP + dTMP (R01567, EC 2.7.1.21). Catalysed by thymidine kinase: NQ543_00800.
Thymidine <=> Thymine + 2-Deoxy-D-ribose 1-phosphate. Thymidine + Orthophosphate <=> Thymine + 2-Deoxy-D-ribose 1-phosphate (R01570, EC 2.4.2.2). Catalysed by pyrimidine-nucleoside phosphorylase: NQ543_03755.
dTTP => dTMP. dTTP + H2O <=> dTMP + Diphosphate (R11323, EC 3.6.1.-). Catalysed by nucleoside triphosphate pyrophosphatase: NQ543_06745.
UTP => UMP. UTP + H2O <=> UMP + Diphosphate (R00662, EC 3.6.1.-). Catalysed by nucleoside triphosphate pyrophosphatase: NQ543_06745.
UTP => dUTP. UTP + Formate <=> dUTP + CO2 + H2O (R11635, EC 1.1.98.6). Catalysed by ribonucleoside-triphosphate reductase (formate): nrdD (NQ543_00750), NQ543_10330.
CTP => CMP. CTP + H2O <=> CMP + Diphosphate (R00515, EC 3.6.1.-). Catalysed by nucleoside triphosphate pyrophosphatase: NQ543_06745.
Cytosine <=> Cytidine. Cytidine + Orthophosphate <=> Cytosine + alpha-D-Ribose 1-phosphate (R02296, EC 2.4.2.2). Catalysed by pyrimidine-nucleoside phosphorylase: NQ543_03755.
CMP <=> CDP. ATP + CMP <=> ADP + CDP (R00512, EC 2.7.4.25). Catalysed by CMP/dCMP kinase: cmk (NQ543_02440).
dCMP => dUMP. dCMP + H2O <=> dUMP + Ammonia (R01663, EC 3.5.4.12). Catalysed by dCMP deaminase: NQ543_07630.
dCMP <=> dCDP. ATP + dCMP <=> ADP + dCDP (R01665, EC 2.7.4.25). Catalysed by CMP/dCMP kinase: cmk.
Deoxycytidine => Deoxyuridine. Deoxycytidine + H2O <=> Deoxyuridine + Ammonia (R02485, EC 3.5.4.5). Catalysed by cytidine deaminase: cdd (NQ543_03615), NQ543_04960.
Cytidine => Uridine. Cytidine + H2O <=> Uridine + Ammonia (R01878, EC 3.5.4.5). Catalysed by cytidine deaminase: cdd, NQ543_04960.
CTP => dCTP. CTP + Formate <=> dCTP + CO2 + H2O (R11636, EC 1.1.98.6). Catalysed by ribonucleoside-triphosphate reductase (formate): nrdD, NQ543_10330.
2',3'-Cyclic UMP => 3'-UMP. 2',3'-Cyclic UMP + H2O <=> 3'-UMP (R03538, EC 3.1.4.16). Catalysed by 2',3'-cyclic-nucleotide 2'-phosphodiesterase: NQ543_02750.
2',3'-Cyclic CMP => 3'-CMP. 2',3'-Cyclic CMP + H2O <=> 3'-CMP (R03929, EC 3.1.4.16). Catalysed by 2',3'-cyclic-nucleotide 2'-phosphodiesterase: NQ543_02750.
